Tryptophan metabolism - Sphingobacterium bambusae
KEGG pathway sbam00380
Organism: Sphingobacterium bambusae (Prokaryotes > Bacteria > Bacteroidota > Sphingobacterium)
Projected from a reference pathway through KEGG orthologs, so not all of it need apply to this organism.
Only part of this genome's gene assignments is listed here.
Class: Metabolism > Amino acid metabolism

## Reactions
- 3-Hydroxyanthranilate => Cinnavalininate. 2 3-Hydroxyanthranilate + 4 Oxygen <=> Cinnavalininate + 2 Superoxide + 2 Hydrogen peroxide + 2 H+ (R02670, EC 1.11.1.21). Catalysed by catalase-peroxidase: katG (SCB77_00675).
- Indole-3-acetaldehyde => Indole-3-acetate. Indole-3-acetaldehyde + NAD+ + H2O <=> Indole-3-acetate + NADH + H+ (R02678, EC 1.2.1.3). Catalysed by aldehyde dehydrogenase (NAD+): SCB77_19825.
- 2-Oxoadipate => Glutaryl-CoA. 2-Oxoadipate + CoA + NAD+ <=> Glutaryl-CoA + CO2 + NADH + H+ (R01933, EC 1.2.1.-). Catalysed by dihydrolipoyl dehydrogenase: lpdA (SCB77_07835), lpdA (SCB77_07850).
- 5-Hydroxyindoleacetaldehyde => 5-Hydroxyindoleacetate. 5-Hydroxyindoleacetaldehyde + NAD+ + H2O <=> 5-Hydroxyindoleacetate + H+ + NADH (R04903, EC 1.2.1.3). Catalysed by aldehyde dehydrogenase (NAD+): SCB77_19825.
